Organism: Solanum lycopersicum
Source: MapMan bin assignment (PLAZA 5.0)

Genes assigned to this bin (7):
LOC101260656 LOC101249516 LOC101248938 LOC101261275 Solyc01g008020.4 LOC101266190 Solyc10g005450.2

MapMan bin: Solute transport > carrier-mediated transport > nucleoside transporter (ENT)
Identifier: 24.2.16
Parent bin: Solute transport > carrier-mediated transport
